Organism: Triticum turgidum
Source: MapMan bin assignment (PLAZA 5.0)

Genes assigned to this bin (1):
- TRITD5Bv1G093040

MapMan bin: Carbohydrate metabolism > starch metabolism > degradation > dephosphorylation > phosphoglucan phosphatase (LSF2)
Identifier: 3.2.3.2.2
Parent bin: Carbohydrate metabolism > starch metabolism > degradation > dephosphorylation
